Selenocysteinyl-tRNA(Sec) biosynthesis in Rathayibacter tanaceti

Class: Aminoacyl-tRNA biosynthesis. Proteins placed by automatic annotation (unreviewed entries).

Sub-pathway: L-seryl-tRNA(Sec) from L-serine and tRNA(Sec)
Step 1 of 1: serine--tRNA ligase (EC 6.1.1.11). Genes: serS (ACH61_01836, A0A166HRG6)
  tRNA(Sec) + L-serine + ATP = L-seryl-tRNA(Sec) + AMP + diphosphate + H(+) [RHEA:42580]
  tRNA(Ser) + L-serine + ATP = L-seryl-tRNA(Ser) + AMP + diphosphate + H(+) [RHEA:12292]
